A KEGG organism pathway
Organism: Manis javanica (Malayan pangolin) (Eukaryotes > Animals > Mammals > Pholidota)
Projected from a reference pathway through KEGG orthologs, so not all of it need apply to this organism.

Interactions and regulation (reference wiring, genes placed by orthology)
Key: -> activation, -| inhibition, => induced expression, =| repressed expression, --- binding, -+- dissociation, ..> indirect effect, -/- lost interaction, ... state change.
TLR2 -> RAC1; the complex of MYD88 + TOLLIP + TIRAP
RAC1 -> PIK3CD group (PIK3CD, PIK3R2, PIK3R1, PIK3R3)
PIK3CD group -> AKT2/AKT3/AKT1 (indirect effect)
AKT2/AKT3/AKT1 -> NFKB1/RELA (indirect effect)
NFKB1/RELA => TNF; IL1B; IL6; IL12A/IL12B; CXCL8/108398727 [IL8]; CCL5; 108383754 [CCL3]/108383756 [CCL3]; 108383755 [CCL4]
LY96 --- TLR4
TLR4 -> MYD88; TICAM2
TICAM2 -> TICAM1
TICAM1 -> TRAF3; the complex of TRAF6 + RIPK1
the complex of TRAF6 + RIPK1 -> MAP3K7
MAP3K7 -> IKBKB; MAP2K3/MAP2K6; MAP2K7 (phosphorylation)
IKBKB phosphorylates NFKBIA
NFKBIA -| NFKB1/RELA
MAP2K7 phosphorylates MAPK8/MAPK10/MAPK9
MAPK8/MAPK10/MAPK9 phosphorylates FOS/JUN
FOS/JUN => TNF; IL1B; IL6; IL12A/IL12B; CXCL8/108398727 [IL8]; CCL5; 108383754 [CCL3]/108383756 [CCL3]; 108383755 [CCL4]
MAP2K3/MAP2K6 phosphorylates MAPK13/MAPK14
MAPK13/MAPK14 -> FOS/JUN
TRAF3 -> the complex of TBK1 + IKBKE
the complex of TBK1 + IKBKE -> IRF7; IRF3 (phosphorylation)
IRF7 => 108397409 [IFNA]; IFNB1
IRF3 => CD40; CD80; CD86; IFNB1; CXCL10; CXCL11; CXCL9
MYD88 -> the complex of IRAK1 + IRAK4; FADD
the complex of IRAK1 + IRAK4 -> TRAF6
TRAF6 -> MAP3K7; IRF5
IRF5 => TNF; IL1B; IL6; IL12A/IL12B; CXCL8/108398727 [IL8]; CCL5; 108383754 [CCL3]/108383756 [CCL3]; 108397409 [IFNA]; IFNB1
IRF5 is linked to 108383755 [CCL4] (relation type not given)
CD14 -> TLR4
the complex of MYD88 + TIRAP -> TRAF6
108397364 [MAP3K7IP1] --- MAP3K7
the complex of IKBKB + CHUK + IKBKG -> NFKB1
RIPK1 -| TRAF6
MAP3K8 -| NFKB1
MAP3K8 phosphorylates MAP2K2
MAP2K2 phosphorylates MAPK3/MAPK1
MAPK3/MAPK1 -> FOS/JUN
108404439 [TLR9] -> MYD88
MYD88 -> IRAK1
TLR3 -> TICAM1
TLR7/TLR8 --- MYD88
IRAK4 --- TRAF6
IRAK4 -> IRAK1 (phosphorylation)
IRAK1 -> IRF7 (phosphorylation)
TRAF6 -> IRF7 (phosphorylation)
SPP1 -> IRF7
CHUK phosphorylates IRF7
108397409 [IFNA] -> IFNAR2
IFNAR2 -> JAK1; TYK2
TYK2 -> the complex of IRF9 + STAT2 + STAT1
the complex of IRF9 + STAT2 + STAT1 => CXCL10; CXCL11
JAK1 -> the complex of IRF9 + STAT2 + STAT1
IFNB1 -> IFNAR2
STAT1 => CXCL9

Genes
PIK3R2 (108383561): phosphatidylinositol 3-kinase regulatory subunit beta [K02649]
108383754: C-C motif chemokine 3-like [K05408]
108383755: C-C motif chemokine 4 [K12964]
108383756: C-C motif chemokine 3-like [K05408]
MAPK8 (108384893): mitogen-activated protein kinase 8 isoform X1 [K04440; EC 2.7.11.24]
MAP2K2 (108385046): dual specificity mitogen-activated protein kinase kinase 2 isoform X3 [K04369; EC 2.7.12.2]
MAPK10 (108385635): mitogen-activated protein kinase 10 isoform X4 [K04440; EC 2.7.11.24]
JUN (108386817): transcription factor Jun [K04448]
IKBKE (108390202): inhibitor of nuclear factor kappa-B kinase subunit epsilon isoform X1 [K07211; EC 2.7.11.10]
TRAF6 (108390300): TNF receptor-associated factor 6 [K03175; EC 2.3.2.27]
PIK3CD (108390365): phosphatidylinositol 4,5-bisphosphate 3-kinase catalytic subunit delta isoform isoform X1 [K00922; EC 2.7.1.153]
PIK3R1 (108390475): phosphatidylinositol 3-kinase regulatory subunit alpha isoform X2 [K02649]
AKT2 (108390484): RAC-beta serine/threonine-protein kinase isoform X1 [K04456; EC 2.7.11.1]
TLR2 (108390634): toll-like receptor 2 [K10159]
IRF9 (108391263): interferon regulatory factor 9 [K04693]
TICAM1 (108391396): TIR domain-containing adapter molecule 1 [K05842]
NFKB1 (108391706): nuclear factor NF-kappa-B p105 subunit [K02580]
CD14 (108392124): monocyte differentiation antigen CD14 [K04391]
MAP3K8 (108392181): mitogen-activated protein kinase kinase kinase 8 isoform X1 [K04415; EC 2.7.11.25]
CD80 (108392246): T-lymphocyte activation antigen CD80 isoform X3 [K05412]
LBP (108392489): lipopolysaccharide-binding protein [K05399]
MAP2K3 (108392844): dual specificity mitogen-activated protein kinase kinase 3 isoform X2 [K04432; EC 2.7.12.2]
CD40 (108392900): tumor necrosis factor receptor superfamily member 5 isoform X3 [K03160]
IL1B (108393034): interleukin-1 beta [K04519]
RIPK1 (108393592): receptor-interacting serine/threonine-protein kinase 1 [K02861; EC 2.7.11.1]
AKT3 (108393746): RAC-gamma serine/threonine-protein kinase isoform X2 [K04456; EC 2.7.11.1]
MAPK13 (108394635): mitogen-activated protein kinase 13 isoform X1 [K04441; EC 2.7.11.24]
MAPK14 (108394636): mitogen-activated protein kinase 14 isoform X1 [K04441; EC 2.7.11.24]
PIK3R3 (108395975): phosphatidylinositol 3-kinase regulatory subunit gamma isoform X2 [K02649]
TLR3 (108396408): toll-like receptor 3 [K05401]
IRAK4 (108396677): interleukin-1 receptor-associated kinase 4 isoform X3 [K04733; EC 2.7.11.1]
MAPK9 (108396943): mitogen-activated protein kinase 9 isoform X1 [K04440; EC 2.7.11.24]
RELA (108397005): transcription factor p65 isoform X1 [K04735]
TYK2 (108397113): non-receptor tyrosine-protein kinase TYK2 isoform X1 [K11219; EC 2.7.10.2]
TLR8 (108397207): toll-like receptor 8 [K10170]
TLR7 (108397208): toll-like receptor 7 [K05404]
108397364: TAK1-binding protein 1 [K04403]
108397409: interferon alpha-2-like [K05414]
AKT1 (108397433): RAC-alpha serine/threonine-protein kinase [K04456; EC 2.7.11.1]
TNF (108397877): tumor necrosis factor [K03156]
MAPK3 (108398454): mitogen-activated protein kinase 3 [K04371; EC 2.7.11.24]
IL6 (108398622): interleukin-6 [K05405]
108398727: C-X-C motif chemokine 15-like [K10030]
TIRAP (108399058): toll/interleukin-1 receptor domain-containing adapter protein [K05403]
MAP3K7 (108399127): mitogen-activated protein kinase kinase kinase 7 isoform X1 [K04427; EC 2.7.11.25]
TBK1 (108399262): serine/threonine-protein kinase TBK1 [K05410; EC 2.7.11.10]
IKBKB (108399795): inhibitor of nuclear factor kappa-B kinase subunit beta isoform X1 [K07209; EC 2.7.11.10]
STAT1 (108400080): signal transducer and activator of transcription 1-alpha/beta [K11220]
IRF3 (108400317): interferon regulatory factor 3 isoform X1 [K05411]
MAPK1 (108400663): mitogen-activated protein kinase 1 isoform X1 [K04371; EC 2.7.11.24]
TLR4 (108400680): toll-like receptor 4 isoform X1 [K10160]
IKBKG (108400819): NF-kappa-B essential modulator isoform X1 [K07210]
LY96 (108400862): lymphocyte antigen 96 [K05400]
MYD88 (108401029): myeloid differentiation primary response protein MyD88 isoform X1 [K04729]
SPP1 (108401269): osteopontin isoform X2 [K06250]
FADD (108401442): FAS-associated death domain protein [K02373]
CXCL9 (108401471): C-X-C motif chemokine 9 [K05416]
CXCL10 (108401472): C-X-C motif chemokine 10 [K12671]
STAT2 (108402236): signal transducer and activator of transcription 2 isoform X1 [K11221]
NFKBIA (108402523): NF-kappa-B inhibitor alpha [K04734]
IFNB1 (108402531): interferon beta [K05415]
FOS (108402534): protein c-Fos [K04379]
IRF5 (108403349): interferon regulatory factor 5 isoform X1 [K09446]
108404439: toll-like receptor 9 [K10161]
MAP2K6 (108405137): dual specificity mitogen-activated protein kinase kinase 6 isoform X1 [K04433; EC 2.7.12.2]
JAK1 (108405993): tyrosine-protein kinase JAK1 [K11217; EC 2.7.10.2]
TOLLIP (108406431): toll-interacting protein [K05402]
CXCL8 (108406440): interleukin-8 isoform X1 [K10030]
TRAF3 (108406584): TNF receptor-associated factor 3 isoform X3 [K03174]
CD86 (108407381): T-lymphocyte activation antigen CD86 isoform X1 [K05413]
CCL5 (108407505): C-C motif chemokine 5 [K12499]
RAC1 (108407595): ras-related C3 botulinum toxin substrate 1 isoform X1 [K04392]
TICAM2 (108407943): TIR domain-containing adapter molecule 2 [K05409]
CTSK (108408263): cathepsin K [K01371; EC 3.4.22.38]
IRF7 (108408637): interferon regulatory factor 7 isoform X1 [K09447]
IL12A (108409113): interleukin-12 subunit alpha [K05406]
IL12B (108409190): interleukin-12 subunit beta [K05425]
IFNAR2 (108409505): interferon alpha/beta receptor 2 isoform X1 [K05131]
IRAK1 (108409511): interleukin-1 receptor-associated kinase 1 isoform X1 [K04730; EC 2.7.11.1]
CHUK (108409586): inhibitor of nuclear factor kappa-B kinase subunit alpha isoform X1 [K04467; EC 2.7.11.10]
MAP2K7 (108409616): dual specificity mitogen-activated protein kinase kinase 7 isoform X1 [K04431; EC 2.7.12.2]
CXCL11 (108410067): C-X-C motif chemokine 11 [K12672]

The pathway described above: Toll-like receptor signaling pathway - Manis javanica (Malayan pangolin)
KEGG pathway mjv04620
Class: Organismal Systems > Immune system

Specific families of pattern recognition receptors are responsible for detecting microbial pathogens and generating innate immune responses. Toll-like receptors (TLRs) are membrane-bound receptors identified as homologs of Toll in Drosophila. Mammalian TLRs are expressed on innate immune cells, such as macrophages and dendritic cells, and respond to the membrane components of Gram-positive or Gram-negative bacteria. Pathogen recognition by TLRs provokes rapid activation of innate immunity by inducing production of proinflammatory cytokines and upregulation of costimulatory molecules. TLR signaling pathways are separated into two groups: a MyD88-dependent pathway that leads to the production of proinflammatory cytokines with quick activation of NF-{kappa}B and MAPK, and a MyD88-independent pathway associated with the induction of IFN-beta and IFN-inducible genes, and maturation of dendritic cells with slow activation of NF-{kappa}B and MAPK.

Related pathways
MAPK signaling pathway; Cytokine-cytokine receptor interaction; NF-kappa B signaling pathway; Ubiquitin mediated proteolysis; PI3K-Akt signaling pathway; Apoptosis; Complement and coagulation cascades; JAK-STAT signaling pathway
